One subsystem of 225915.5 (emmamglass/ProbioticsAndWomensHealth), a genome-scale metabolic model of Paenibacillus timonensis: 6 reactions and 1 gene.
The model file names no subsystems; reactions are grouped by the subsystem or pathway that their identifiers have in BiGG, VMH, KEGG or MetaCyc, so a group may be only a fragment of its pathway.
The model names genes by KEGG entries, such as plen:EIM92_14670. These are probably homologs, not this organism's own genes.

reaction | equation | compartment | EC | gene rule | PMID
2-(2'-methylthio)ethylmalate hydroxymutase | 2-(2'-Methylthio)ethylmalate ⇌ 3-(2'-Methylthio)ethylmalate | cytosol | 5.4.4.- | plen:EIM92_14670 | -
2-(3'-methylthio)heptylmalate hydroxymutase | 2-(7'-Methylthio)heptylmalate ⇌ 3-(7'-Methylthio)heptylmalate | cytosol | 5.4.4.- | plen:EIM92_14670 | -
2-(3'-methylthio)butylmalate hydroxymutase | 2-(4'-Methylthio)butylmalate ⇌ 3-(4'-Methylthio)butylmalate | cytosol | 5.4.4.- | plen:EIM92_14670 | -
2-(3'-methylthio)pentylmalate hydroxymutase | 2-(5'-Methylthio)pentylmalate ⇌ 3-(5'-Methylthio)pentylmalate | cytosol | 5.4.4.- | plen:EIM92_14670 | -
2-(3'-methylthio)hexylmalate hydroxymutase | 2-(6'-Methylthio)hexylmalate ⇌ 3-(6'-Methylthio)hexylmalate | cytosol | 5.4.4.- | plen:EIM92_14670 | -
2-(3'-methylthio)propylmalate hydroxymutase | 2-(3'-Methylthio)propylmalate ⇌ 3-(3'-Methylthio)propylmalate | cytosol | 5.4.4.- | plen:EIM92_14670 | -

Subsystem: Glucosinolate biosynthesis